MapMan bin: Carbohydrate metabolism > nucleotide sugar biosynthesis > UDP-L-arabinose biosynthesis > salvage biosynthesis > L-arabinose kinase
Species: Spirodela polyrhiza
Database: MapMan bin assignment (PLAZA 5.0)
Identifier: 3.13.7.2.1
Parent bin: Carbohydrate metabolism > nucleotide sugar biosynthesis > UDP-L-arabinose biosynthesis > salvage biosynthesis

Genes assigned to this bin (1):
- Spipo12G0062800
